Organism: Porphyromonas gingivalis W83, genome GCF_000007585.1 (Bacteroidota); 2 of 11 orthologous groups of one pathway present.

- IlvE, Branched-chain amino acid aminotransferase (COG0115; EC 2.6.1.42): PG_RS04510 (WP_005874080.1, 199 aa), PG_RS05685 (WP_005874018.1, 339 aa)
  L-leucine + 2-oxoglutarate = 4-methyl-2-oxopentanoate + L-glutamate
- AspB, Alanine aminotransferase (COG0436; EC 2.6.1.2): PG_RS05840 (WP_005875443.1, 436 aa)
  L-alanine + 2-oxoglutarate = pyruvate + L-glutamate
Not found in this genome: IlvA (COG1171), IlvB (COG0028), IlvH (COG0440), IlvC (COG0059), IlvD (COG0129), LeuA (COG0119), LeuC (COG0065), LeuD (COG0066), TyrB (COG1448)

Pathway or system: Isoleucine, leucine, valine biosynthesis.
